Pathway: Glutathione metabolism - Pseudomonas versuta
KEGG pathway ppsy00480
Organism: Pseudomonas versuta (Prokaryotes > Bacteria > other Gammaproteobacteria > Pseudomonas)
Projected from a reference pathway through KEGG orthologs, so not all of it need apply to this organism.
Class: Metabolism > Metabolism of other amino acids

[Glutathione biosynthesis, glutamate => glutathione (module M00118, complete in this genome)]
1) L-Glutamate => gamma-L-Glutamyl-L-cysteine. ATP + L-Glutamate + L-Cysteine <=> ADP + Orthophosphate + gamma-L-Glutamyl-L-cysteine (R00894, EC 6.3.2.2). Catalysed by glutamate---cysteine ligase: AOC04_18925; glutamate---cysteine ligase / carboxylate-amine ligase: AOC04_12105.
2) gamma-L-Glutamyl-L-cysteine => Glutathione. ATP + gamma-L-Glutamyl-L-cysteine + Glycine <=> ADP + Orthophosphate + Glutathione (R00497, EC 6.3.2.3). Catalysed by glutathione synthase: AOC04_21665.

[Further reactions]
- 5-Oxoproline => L-Glutamate. ATP + 5-Oxoproline + 2 H2O <=> ADP + Orthophosphate + L-Glutamate (R00251, EC 3.5.2.9). Catalysed by 5-oxoprolinase (ATP-hydrolysing) subunit A: AOC04_13155; 5-oxoprolinase (ATP-hydrolysing) subunit B: AOC04_13150; 5-oxoprolinase (ATP-hydrolysing) subunit C: AOC04_13145.
- NADPH + Glutathione disulfide => NADP+ + Glutathione. 2 Glutathione + NADP+ <=> Glutathione disulfide + NADPH + H+ (R00115, EC 1.8.1.7). Catalysed by glutathione reductase (NADPH): AOC04_09095.
- Glutathione => Glutathione disulfide. Hydrogen peroxide + 2 Glutathione <=> Glutathione disulfide + 2 H2O (R00274, EC 1.11.1.9). Catalysed by glutathione peroxidase: AOC04_02715, AOC04_03615, AOC04_16000.
- Glutathione => Cys-Gly + L-Glutamate. Glutathione + H2O <=> Cys-Gly + L-Glutamate (R00494, EC 3.4.19.13). Catalysed by gamma-glutamyltranspeptidase / glutathione hydrolase: AOC04_09540, AOC04_17240.
- Cys-Gly => Glycine + L-Cysteine. Cys-Gly + H2O <=> L-Cysteine + Glycine (R00899, EC 3.4.11.1, 3.4.11.2). Catalysed by leucyl aminopeptidase: AOC04_15590; aminopeptidase N: pepN (AOC04_07065).
- Glutathione + L-Amino acid => (5-L-Glutamyl)-L-amino acid + Cys-Gly. Glutathione + L-Amino acid <=> Cys-Gly + (5-L-Glutamyl)-L-amino acid (R01262, EC 2.3.2.2). Catalysed by gamma-glutamyltranspeptidase / glutathione hydrolase: AOC04_09540, AOC04_17240.
- RX + Glutathione => R-S-Glutathione. RX + Glutathione <=> Halide + R-S-Glutathione (R03522, EC 2.5.1.18). Catalysed by glutathione S-transferase: AOC04_02930, AOC04_03025, AOC04_07115, AOC04_12340, AOC04_19625.
- R-S-Glutathione => R-S-Cysteinylglycine + L-Glutamate. R-S-Glutathione + H2O <=> R-S-Cysteinylglycine + L-Glutamate (R03916, EC 2.3.2.2). Catalysed by gamma-glutamyltranspeptidase / glutathione hydrolase: AOC04_09540, AOC04_17240.
- R-S-Cysteinylglycine => S-Substituted L-cysteine + Glycine. R-S-Cysteinylglycine + H2O <=> S-Substituted L-cysteine + Glycine (R04951, EC 3.4.11.1, 3.4.11.2). Catalysed by leucyl aminopeptidase: AOC04_15590; aminopeptidase N: pepN.
- Glutathione <=> Cys-Gly + 5-Oxoproline (R11861, EC 4.3.2.7). Catalysed by glutathione-specific gamma-glutamylcyclotransferase: AOC04_19455.
- NADP+ => NADPH. Isocitrate + NADP+ <=> 2-Oxoglutarate + CO2 + NADPH + H+ (R00267, EC 1.1.1.42). Catalysed by isocitrate dehydrogenase: AOC04_04665.
- NADP+ => NADPH. 6-Phospho-D-gluconate + NADP+ <=> D-Ribulose 5-phosphate + CO2 + NADPH + H+ (R01528, EC 1.1.1.44). Catalysed by 6-phosphogluconate dehydrogenase: AOC04_13370.
- NADP+ => NADPH. 6-Phospho-D-gluconate + NADP+ <=> 6-Phospho-2-dehydro-D-gluconate + NADPH + H+ (R02034, EC 1.1.1.43). Catalysed by phosphogluconate 2-dehydrogenase: AOC04_09425.
- NADP+ => NADPH. beta-D-Glucose 6-phosphate + NADP+ <=> D-Glucono-1,5-lactone 6-phosphate + NADPH + H+ (R02736, EC 1.1.1.363, 1.1.1.49). Catalysed by glucose-6-phosphate 1-dehydrogenase: AOC04_13365, AOC04_14690.
- L-Ornithine => Putrescine. L-Ornithine <=> Putrescine + CO2 (R00670, EC 4.1.1.17). Catalysed by ornithine decarboxylase: AOC04_00660.

[Modules complete in this genome]
- Glutathione biosynthesis, glutamate => glutathione (M00118)
